Organism: Chionoecetes opilio. Proteins placed by automatic annotation (unreviewed entries).

Member: diacylglycerol O-acyltransferase (EC 2.3.1.20); long-chain-alcohol O-fatty-acyltransferase (EC 2.3.1.75). Genes: GWK47_022568 (A0A8J4XNF7)
  an acyl-CoA + a 1,2-diacyl-sn-glycerol = a triacyl-sn-glycerol + CoA [RHEA:10868]
  a long chain fatty alcohol + a fatty acyl-CoA = a long-chain alcohol wax ester + CoA [RHEA:38443]

Pathway: triacylglycerol biosynthesis (glycerolipid metabolism) in Chionoecetes opilio.
